Pathway: Biosynthesis of unsaturated fatty acids - Cryptococcus deneoformans JEC21
KEGG pathway cne01040
Organism: Cryptococcus deneoformans JEC21 (Eukaryotes > Fungi > Basidiomycetes > Tremellomycetes)
Derived from the reference map by orthology, which does not show that the pathway is active here.
Class: Metabolism > Lipid metabolism

beta-Oxidation, peroxisome, VLCFA (module M00861, partly present):
1. (6Z,9Z,12Z,15Z,18Z,21Z)-Tetracosahexaenoyl-CoA => (2E,6Z,9Z,12Z,15Z,18Z,21Z)-Tetracosaheptaenoyl-CoA. (6Z,9Z,12Z,15Z,18Z,21Z)-Tetracosahexaenoyl-CoA + Oxygen <=> (2E,6Z,9Z,12Z,15Z,18Z,21Z)-Tetracosaheptaenoyl-CoA + Hydrogen peroxide (R07934, EC 1.3.3.6). Catalysed by acyl-CoA oxidase: CNG00320.
2. (2E,6Z,9Z,12Z,15Z,18Z,21Z)-Tetracosaheptaenoyl-CoA => (3R,6Z,9Z,12Z,15Z,18Z,21Z)-3-Hydroxytetracosahexaenoyl-CoA. Reaction R07935. No gene is listed for this step.
3. (3R,6Z,9Z,12Z,15Z,18Z,21Z)-3-Hydroxytetracosahexaenoyl-CoA => (6Z,9Z,12Z,15Z,18Z,21Z)-3-Oxotetracosahexaenoyl-CoA. Reaction R07936. No gene is listed for this step.
4. (6Z,9Z,12Z,15Z,18Z,21Z)-3-Oxotetracosahexaenoyl-CoA => (4Z,7Z,10Z,13Z,16Z,19Z)-Docosahexaenoyl-CoA. (4Z,7Z,10Z,13Z,16Z,19Z)-Docosahexaenoyl-CoA + Acetyl-CoA <=> CoA + (6Z,9Z,12Z,15Z,18Z,21Z)-3-Oxotetracosahexaenoyl-CoA (R07937, EC 2.3.1.16). Catalysed by acetyl-CoA acyltransferase 1: CNA04700.
5. New starting compound: (6Z,9Z,12Z,15Z,18Z)-Tetracosapentaenoyl-CoA => (2E,6Z,9Z,12Z,15Z,18Z)-Tetracosahexaenoyl-CoA. (6Z,9Z,12Z,15Z,18Z)-Tetracosapentaenoyl-CoA + Oxygen <=> (2E,6Z,9Z,12Z,15Z,18Z)-Tetracosahexaenoyl-CoA + Hydrogen peroxide (R07950, EC 1.3.3.6). Catalysed by acyl-CoA oxidase: CNG00320.
6. (2E,6Z,9Z,12Z,15Z,18Z)-Tetracosahexaenoyl-CoA => (3R,6Z,9Z,12Z,15Z,18Z)-3-Hydroxytetracosapentaenoyl-CoA. Reaction R07951. No gene is listed for this step.
7. (3R,6Z,9Z,12Z,15Z,18Z)-3-Hydroxytetracosapentaenoyl-CoA => (6Z,9Z,12Z,15Z,18Z)-3-Oxotetracosapentaenoyl-CoA. Reaction R07952. No gene is listed for this step.
8. (6Z,9Z,12Z,15Z,18Z)-3-Oxotetracosapentaenoyl-CoA => (4Z,7Z,10Z,13Z,16Z)-Docosapentaenoyl-CoA. (4Z,7Z,10Z,13Z,16Z)-Docosapentaenoyl-CoA + Acetyl-CoA <=> CoA + (6Z,9Z,12Z,15Z,18Z)-3-Oxotetracosapentaenoyl-CoA (R07953, EC 2.3.1.16). Catalysed by acetyl-CoA acyltransferase 1: CNA04700.

Further reactions:
- 3-Oxostearoyl-CoA + NADPH + H+ => NADP+ + 3-Hydroxyoctadecanoyl-CoA. 3-Oxostearoyl-CoA + NADPH + H+ <=> 3-Hydroxyoctadecanoyl-CoA + NADP+ (R07759, EC 1.1.1.330). Catalysed by 17beta-estradiol 17-dehydrogenase / very-long-chain 3-oxoacyl-CoA reductase: CNI00690.
- 3-Hydroxyoctadecanoyl-CoA => (2E)-Octadecenoyl-CoA. 3-Hydroxyoctadecanoyl-CoA <=> (2E)-Octadecenoyl-CoA + H2O (R07760, EC 4.2.1.134). Catalysed by very-long-chain (3R)-3-hydroxyacyl-CoA dehydratase: CNE00730.
- NADPH + H+ + (2E)-Octadecenoyl-CoA => Stearoyl-CoA. (2E)-Octadecenoyl-CoA + NADPH + H+ <=> Stearoyl-CoA + NADP+ (R07761, EC 1.3.1.93). Catalysed by very-long-chain enoyl-CoA reductase: CNE01780.
- Stearoyl-CoA => Oleoyl-CoA. Stearoyl-CoA + 2 Ferrocytochrome b5 + Oxygen + 2 H+ <=> Oleoyl-CoA + 2 Ferricytochrome b5 + 2 H2O (R02222, EC 1.14.19.1). Catalysed by stearoyl-CoA desaturase (Delta-9 desaturase): CNJ01180.
- Links Oleoyl-CoA and Linoleoyl-CoA. Oleoyl-CoA + 2 Ferrocytochrome b5 + Oxygen + 2 H+ <=> Linoleoyl-CoA + 2 Ferricytochrome b5 + 2 H2O (R11043, EC 1.14.19.6). Catalysed by omega-6 fatty acid desaturase / acyl-lipid omega-6 desaturase (Delta-12 desaturase): CND02750.
- Palmitoyl-CoA => Palmitoleoyl-CoA. Palmitoyl-CoA + 2 Ferrocytochrome b5 + Oxygen + 2 H+ <=> Palmitoleoyl-CoA + 2 Ferricytochrome b5 + 2 H2O (R12173, EC 1.14.19.1). Catalysed by stearoyl-CoA desaturase (Delta-9 desaturase): CNJ01180.
